Pathway: Homologous recombination - Burkholderia anthina
KEGG pathway bann03440
Organism: Burkholderia anthina (Prokaryotes > Bacteria > Betaproteobacteria > Burkholderia)
Genes are placed on KEGG's reference pathway by orthology. The organism may not use every step.
Only part of this genome's gene assignments is listed here.
Class: Genetic Information Processing > Replication and repair

## Genes
- pnp (JFN94_11585): polyribonucleotide nucleotidyltransferase [K00962; EC 2.7.7.8]
- ruvC (JFN94_03180): crossover junction endodeoxyribonuclease RuvC [K01159; EC 3.1.21.10]
- dnaB (JFN94_09405): replicative DNA helicase [K02314; EC 5.6.2.3]
- polA (JFN94_22115): DNA polymerase I [K02335; EC 2.7.7.7]
- dnaE (JFN94_11885): DNA polymerase III subunit alpha [K02337; EC 2.7.7.7]
- JFN94_12690: DNA polymerase III subunit chi [K02339; EC 2.7.7.7]
- JFN94_03005: DNA polymerase III subunit delta [K02340; EC 2.7.7.7]
- dnaQ (JFN94_06255): DNA polymerase III subunit epsilon [K02342; EC 2.7.7.7]
- JFN94_17955: 3'-5' exonuclease [K02342; EC 2.7.7.7]
- dnaX (JFN94_09190): DNA polymerase III subunit gamma/tau [K02343; EC 2.7.7.7]
- priB (JFN94_09420): primosomal replication protein N [K02686]
- ssb (JFN94_14255): single-strand DNA-binding protein [K03111]
- ruvB (JFN94_03170): holliday junction DNA helicase RuvB [K03551; EC 5.6.2.4]
- recA (JFN94_13590): recombination protein RecA [K03553]
- recX (JFN94_13585): regulatory protein [K03565]
- recB (JFN94_05895): exodeoxyribonuclease V beta subunit [K03582; EC 3.1.11.5]
- recC (JFN94_05890): exodeoxyribonuclease V gamma subunit [K03583; EC 3.1.11.5]
- recO (JFN94_05505): DNA repair protein RecO (recombination protein O) [K03584]
- recN (JFN94_03440): DNA repair protein RecN (Recombination protein N) [K03631]
- recQ (JFN94_01340): ATP-dependent DNA helicase RecQ [K03654; EC 5.6.2.4]
- recG (JFN94_03330): ATP-dependent DNA helicase RecG [K03655; EC 5.6.2.4]
- recR (JFN94_09180): recombination protein RecR [K06187]
- recJ (JFN94_10760): single-stranded-DNA-specific exonuclease [K07462; EC 3.1.-.-]
